MapMan bin: Cellular respiration > oxidative phosphorylation > cytochrome c reductase complex > component cytochrome c1
Species: Brachypodium distachyon
Database: MapMan bin assignment (PLAZA 5.0)
Identifier: 2.4.3.2
Parent bin: Cellular respiration > oxidative phosphorylation > cytochrome c reductase complex

Genes assigned to this bin (1):
- LOC100822260 (cytochrome c1-2, heme protein, mitochondrial)
